# Thiamine metabolism - Lichenihabitans sp. PAMC28606
KEGG pathway liz00730
Organism: Lichenihabitans sp. PAMC28606 (Prokaryotes > Bacteria > Alphaproteobacteria > Lichenihabitans)
Genes are placed on KEGG's reference pathway by orthology. The organism may not use every step.
Class: Metabolism > Metabolism of cofactors and vitamins

Thiamine salvage pathway, HMP/HET => TMP (module M00899, complete in this genome)
(1) 5-(2-Hydroxyethyl)-4-methylthiazole => 4-Methyl-5-(2-phosphooxyethyl)thiazole. ATP + 5-(2-Hydroxyethyl)-4-methylthiazole <=> ADP + 4-Methyl-5-(2-phosphooxyethyl)thiazole (R04448, EC 2.7.1.50). Catalysed by hydroxyethylthiazole kinase: thiM (LGH83_02105).
(2) New starting compound: 4-Amino-5-hydroxymethyl-2-methylpyrimidine => 4-Amino-2-methyl-5-(phosphooxymethyl)pyrimidine. ATP + 4-Amino-5-hydroxymethyl-2-methylpyrimidine <=> ADP + 4-Amino-2-methyl-5-(phosphooxymethyl)pyrimidine (R03471, EC 2.7.1.49). Catalysed by hydroxymethylpyrimidine/phosphomethylpyrimidine kinase: thiD (LGH83_06170).
(3) 4-Amino-2-methyl-5-(phosphooxymethyl)pyrimidine => 4-Amino-5-hydroxymethyl-2-methylpyrimidine diphosphate. ATP + 4-Amino-2-methyl-5-(phosphooxymethyl)pyrimidine <=> ADP + 4-Amino-5-hydroxymethyl-2-methylpyrimidine diphosphate (R04509, EC 2.7.4.7). Catalysed by hydroxymethylpyrimidine/phosphomethylpyrimidine kinase: thiD.
(4) 4-Amino-5-hydroxymethyl-2-methylpyrimidine diphosphate + 4-Methyl-5-(2-phosphooxyethyl)thiazole => Thiamin monophosphate. 4-Amino-5-hydroxymethyl-2-methylpyrimidine diphosphate + 4-Methyl-5-(2-phosphooxyethyl)thiazole <=> Diphosphate + Thiamin monophosphate (R03223, EC 2.5.1.3). Catalysed by thiamine-phosphate pyrophosphorylase: LGH83_09785, LGH83_01765, thiE (LGH83_02100).

Thiamine biosynthesis, prokaryotes, AIR (+ DXP/glycine) => TMP/TPP (module M00895, partly present)
(1) Sulfur-carrier protein => Adenylyl-[sulfur-carrier protein]. Reaction R07459. No gene is listed for this step.
(2) Adenylyl-[sulfur-carrier protein] => Thiocarboxy-[sulfur-carrier protein]. Reaction R07461. No gene is listed for this step.
(3) New starting compound: Glycine => Iminoglycine. Glycine + Oxygen <=> Iminoglycine + Hydrogen peroxide (R07463, EC 1.4.3.19). Catalysed by glycine oxidase: thiO (LGH83_01750).
(4) 1-Deoxy-D-xylulose 5-phosphate + Iminoglycine + Thiocarboxy-[sulfur-carrier protein] => 2-[(2R,5Z)-2-Carboxy-4-methylthiazol-5(2H)-ylidene]ethyl phosphate. 1-Deoxy-D-xylulose 5-phosphate + Iminoglycine + Thiocarboxy-[sulfur-carrier protein] <=> 2-[(2R,5Z)-2-Carboxy-4-methylthiazol-5(2H)-ylidene]ethyl phosphate + Sulfur-carrier protein + 2 H2O (R10247, EC 2.8.1.10). Catalysed by thiazole synthase: LGH83_01760.
(5) 2-[(2R,5Z)-2-Carboxy-4-methylthiazol-5(2H)-ylidene]ethyl phosphate => 2-(2-Carboxy-4-methylthiazol-5-yl)ethyl phosphate. Reaction R09977. No gene is listed for this step.
(6) New starting compound: Aminoimidazole ribotide => 4-Amino-2-methyl-5-(phosphooxymethyl)pyrimidine. Reaction R03472. No gene is listed for this step.
(7) 4-Amino-2-methyl-5-(phosphooxymethyl)pyrimidine => 4-Amino-5-hydroxymethyl-2-methylpyrimidine diphosphate. Reaction R04509 (thiD), as in step 3 of module M00899.
(8) 4-Amino-5-hydroxymethyl-2-methylpyrimidine diphosphate + 2-(2-Carboxy-4-methylthiazol-5-yl)ethyl phosphate => Thiamin monophosphate. 4-Amino-5-hydroxymethyl-2-methylpyrimidine diphosphate + 2-(2-Carboxy-4-methylthiazol-5-yl)ethyl phosphate <=> Thiamin monophosphate + Diphosphate + CO2 (R10712, EC 2.5.1.3). Catalysed by thiamine-phosphate pyrophosphorylase: LGH83_09785, LGH83_01765, thiE.
(9) Thiamin monophosphate => Thiamin diphosphate. ATP + Thiamin monophosphate <=> ADP + Thiamin diphosphate (R00617, EC 2.7.4.16). Catalysed by thiamine-monophosphate kinase: thiL (LGH83_02095).

Further reactions
* Thiamin diphosphate => Thiamin triphosphate. Thiamin diphosphate + ADP <=> Thiamin triphosphate + AMP (R11319, EC 2.7.4.3). Catalysed by adenylate kinase: LGH83_04980.
* Thiamine => 4-Amino-5-hydroxymethyl-2-methylpyrimidine + 5-(2-Hydroxyethyl)-4-methylthiazole. Thiamine + H2O <=> 4-Amino-5-hydroxymethyl-2-methylpyrimidine + 5-(2-Hydroxyethyl)-4-methylthiazole + H+ (R02133, EC 3.5.99.2). Catalysed by thiaminase (transcriptional activator TenA): tenA (LGH83_00955).
* 4-Amino-5-aminomethyl-2-methylpyrimidine => 4-Amino-5-hydroxymethyl-2-methylpyrimidine. 4-Amino-5-aminomethyl-2-methylpyrimidine + H2O <=> 4-Amino-5-hydroxymethyl-2-methylpyrimidine + Ammonia (R09993, EC 3.5.99.2). Catalysed by thiaminase (transcriptional activator TenA): tenA.
* D-Glyceraldehyde 3-phosphate + Pyruvate => 1-Deoxy-D-xylulose 5-phosphate. Pyruvate + D-Glyceraldehyde 3-phosphate <=> 1-Deoxy-D-xylulose 5-phosphate + CO2 (R05636, EC 2.2.1.7). Catalysed by 1-deoxy-D-xylulose-5-phosphate synthase: dxs (LGH83_01805).
* [Enzyme]-cysteine + L-Cysteine => [Enzyme]-S-sulfanylcysteine. [Enzyme]-cysteine + L-Cysteine <=> [Enzyme]-S-sulfanylcysteine + L-Alanine (R07460, EC 2.8.1.7). Catalysed by cysteine desulfurase: LGH83_03380.

Modules complete in this genome
* Thiamine salvage pathway, HMP/HET => TMP (M00899)
